# Latilactobacillus curvatus ZJUNIT8

Carbohydrate-active enzymes of this genome, by CAZy family (locus or protein name [GenBank protein]).
Taxonomy ID: 28038
Lineage: cellular organisms; Bacteria; Bacillati; Bacillota; Bacilli; Lactobacillales; Lactobacillaceae; Latilactobacillus
Glycoside Hydrolases (GH) in 15 proteins; GlycosylTransferases (GT) in 19 proteins; Carbohydrate Esterases (CE) in 1 proteins; Carbohydrate-Binding Modules (CBM) in 5 proteins

GH1
  C0W45_00760 [AWV72163.1]
  C0W45_01115 [AWV72219.1]
  C0W45_04265 [AWV72785.1]
  C0W45_02325 [AWV72429.1]
GH25
  C0W45_02290 [AWV72422.1]
GH29
  C0W45_07865 (fragment) [AWV73455.1]
GH32
  C0W45_08965 [AWV73622.1]
GH65
  C0W45_09560 [AWV73718.1]
  C0W45_09410 [AWV73691.1]
GH73
  C0W45_02170 [AWV72398.1]
GH73+CBM50+CBM50+CBM50+CBM50+CBM50
  C0W45_02785 [AWV72514.1]
GH91
  C0W45_08955 [AWV73620.1]
GH170
  C0W45_09155 [AWV73652.1]
  C0W45_05720 [AWV73060.1]
GT2
  C0W45_02385 [AWV72440.1]
  C0W45_08840 (fragment) [AWV73603.1]
  C0W45_02045 [AWV72374.1]
  C0W45_02070 [AWV72379.1]
  C0W45_02460 [AWV72455.1]
  C0W45_02095 [AWV72384.1]
GT4
  C0W45_07740 [AWV73431.1]
  C0W45_00065 (fragment) [AWV72036.1]
  C0W45_02435 [AWV72450.1]
  C0W45_04085 [AWV72757.1]
GT8+GT8
  C0W45_09260 [AWV73669.1]
GT28
  C0W45_06225 (MurG) [AWV73156.1]
GT51
  C0W45_08135 [AWV73797.1]
  C0W45_05070 [AWV72936.1]
  C0W45_07075 [AWV73320.1]
GT101
  C0W45_02065 [AWV72378.1]
GT119
  C0W45_05880 [AWV73090.1]
  C0W45_04515 [AWV72831.1]
GTnc
  C0W45_02445 [AWV72452.1]
CE9
  C0W45_01980 (NagA) [AWV72361.1]
CBM34+GH13
  C0W45_09550 [AWV73716.1]
CBM50
  C0W45_05580 [AWV73033.1]
  C0W45_04280 [AWV72788.1]
  C0W45_04320 [AWV72793.1]